L-kynurenine degradation in Burkholderia paludis

Class: Amino-acid degradation. Proteins placed by automatic annotation (unreviewed entries).

Sub-pathway: L-alanine and anthranilate from L-kynurenine
Step 1 of 1: kynureninase (EC 3.7.1.3). Genes: kynU (BPA30113_01910, A0A6J5DSQ0)
  3-hydroxy-L-kynurenine + H2O = 3-hydroxyanthranilate + L-alanine + H(+) [RHEA:25143]
  L-kynurenine + H2O = anthranilate + L-alanine + H(+) [RHEA:16813]
